# Caffeine metabolism - Solanum pennellii
KEGG pathway spen00232
Organism: Solanum pennellii (Eukaryotes > Plants > Eudicots > Nightshade family)
The steps and any description are KEGG's general ones. This genome's genes are matched to them by orthology.
Class: Metabolism > Biosynthesis of other secondary metabolites

Reactions
1-Methylxanthine => 1-Methyluric acid. 1-Methylxanthine + H2O + Oxygen <=> 1-Methyluric acid + Hydrogen peroxide (R07942, EC 1.17.3.2). Catalysed by xanthine dehydrogenase/oxidase: 107004608, 107005062.
1,3,7-Trimethyluric acid => 3,6,8-Trimethylallantoin. 1,3,7-Trimethyluric acid + Oxygen + 2 H2O <=> 3,6,8-Trimethylallantoin + CO2 + Hydrogen peroxide (R07981, EC 1.7.3.3). Catalysed by urate oxidase: 107002894.
1,7-Dimethylxanthine => 1,7-Dimethyluric acid. 1,7-Dimethylxanthine + Oxygen + H2O <=> 1,7-Dimethyluric acid + Hydrogen peroxide (R07977, EC 1.17.3.2). Catalysed by xanthine dehydrogenase/oxidase: 107004608, 107005062.
Theobromine => 3,7-Dimethyluric acid. Theobromine + H2O + Oxygen <=> 3,7-Dimethyluric acid + Hydrogen peroxide (R07978, EC 1.17.3.2). Catalysed by xanthine dehydrogenase/oxidase: 107004608, 107005062.
7-Methylxanthine => 7-Methyluric acid. 7-Methylxanthine + Oxygen + H2O <=> 7-Methyluric acid + Hydrogen peroxide (R07979, EC 1.17.3.2). Catalysed by xanthine dehydrogenase/oxidase: 107004608, 107005062.

Compounds on the reference map, across all species
Glyoxylate; Xanthine; Xanthosine; Theophylline; Theobromine; Caffeine; 1,7-Dimethylxanthine; 7-Methylxanthosine; 7-Methylxanthine; 7-Methyluric acid; 1,7-Dimethyluric acid; 3-Methylxanthine; 1-Methylxanthine; 1-Methyluric acid; 3,7-Dimethyluric acid; 1,3,7-Trimethyluric acid; 3,6,8-Trimethylallantoin; N-Methylurea; N,N'-Dimethylurea; 5-Acetylamino-6-formylamino-3-methyluracil; 5-Acetylamino-6-amino-3-methyluracil; 1,3,7-Trimethyl-5-hydroxyisourate

Related pathways
Purine metabolism; Glyoxylate and dicarboxylate metabolism
